UMP biosynthesis via salvage pathway in Aeromicrobium marinum DSM 15272

Class: Pyrimidine metabolism. Proteins placed by automatic annotation (unreviewed entries).

Sub-pathway: UMP from uracil
Step 1 of 1: uracil phosphoribosyltransferase (EC 2.4.2.9). Genes: upp (HMPREF0063_10254, E2S897)
  UMP + diphosphate = 5-phospho-alpha-D-ribose 1-diphosphate + uracil [RHEA:13017]
